Cell cycle organisation > germline development > embryogenesis > regulatory factor (GCD1)
Oryza sativa ssp. japonica, MapMan bin assignment (PLAZA 5.0)

Identifier: 13.7.4.3
Parent bin: Cell cycle organisation > germline development > embryogenesis

Genes assigned to this bin (1):
- LOC4327965 (protein GAMETE CELL DEFECTIVE 1, mitochondrial-like)
